DNA replication in Gottschalkia acidurici 9a

Class: Genetic information processing. Proteins placed by automatic annotation (unreviewed entries).

Member: ribonucleoside-diphosphate reductase (EC 1.17.4.1). Genes: nrdZ (Curi_c23480, K0B1I5)
  a 2'-deoxyribonucleoside 5'-diphosphate + [thioredoxin]-disulfide + H2O = a ribonucleoside 5'-diphosphate + [thioredoxin]-dithiol [RHEA:23252]
